AGORA2 Campylobacter lari RM2100: Terpenoid backbone biosynthesis
Organism: Campylobacter lari RM2100
14 reactions and 8 genes.

1. 1-deoxy-D-xylulose 5-phosphate synthase (DXPS), EC 4.1.3.37
   Glyceraldehyde 3-phosphate + H+ + Pyruvate -> CO2 + 1-deoxy-D-xylulose 5-phosphate  (cytosol)
   Genes: 306263.5.1341.peg

2. 1-deoxy-D-xylulose reductoisomerase, reversible (DXPRIr), EC 1.1.1.267
   1-deoxy-D-xylulose 5-phosphate + H+ + NADPH <-> 2-C-methyl-D-erythritol 4-phosphate + NADP+  (cytosol)
   Genes: g.726.peg.41

3. 2-C-methyl-D-erythritol 4-phosphate cytidylyltransferase (MEPCT), EC 2.7.7.60
   2-C-methyl-D-erythritol 4-phosphate + CTP + H+ -> 4-(cytidine 5-diphospho)-2-C-methyl-D-erythritol + Diphosphate  (cytosol)
   Genes: g.726.peg.282

4. 4-(cytidine 5-diphospho)-2-C-methyl-D-erythritol kinase (CDPMEK), EC 2.7.1.148
   4-(cytidine 5-diphospho)-2-C-methyl-D-erythritol + ATP -> 2-phospho-4-(cytidine 5-diphospho)-2-C-methyl-D-erythritol + ADP + H+  (cytosol)
   Genes: g.726.peg.834

5. 2-C-methyl-D-erythritol 2,4-cyclodiphosphate synthase (MECDPS), EC 4.6.1.12
   2-phospho-4-(cytidine 5-diphospho)-2-C-methyl-D-erythritol -> 2-C-methyl-D-erythritol 2,4-cyclodiphosphate + CMP  (cytosol)
   Genes: g.726.peg.282

6. 2C-methyl-D-erythritol 2,4 cyclodiphosphate dehydratase (MECDPDH2), EC 1.17.7.1
   2-C-methyl-D-erythritol 2,4-cyclodiphosphate + NADH -> 1-hydroxy-2-methyl-2-(E)-butenyl 4-diphosphate + H2O + NAD+  (cytosol)
   Genes: g.726.peg.118

7. 1-hydroxy-2-methyl-2-(E)-butenyl 4-diphosphate reductase (dmpp) (DMPPS), EC 1.17.1.2
   1-hydroxy-2-methyl-2-(E)-butenyl 4-diphosphate + H+ + NADH -> Dimethylallyl diphosphate + H2O + NAD+  (cytosol)
   Genes: g.726.peg.908

8. 4-hydroxy-3-methylbut-2-enyl diphosphate reductase (NADP), reversible (DMPPS2r), EC 1.17.1.2
   1-hydroxy-2-methyl-2-(E)-butenyl 4-diphosphate + H+ + NADPH <-> Dimethylallyl diphosphate + H2O + NADP+  (cytosol)
   Genes: g.726.peg.908

9. 1-hydroxy-2-methyl-2-(E)-butenyl 4-diphosphate reductase (ipdp) (IPDPS), EC 1.17.1.2
   1-hydroxy-2-methyl-2-(E)-butenyl 4-diphosphate + H+ + NADH -> H2O + Isopentenyl diphosphate + NAD+  (cytosol)
   Genes: g.726.peg.908

10. geranylgeranyltranstransferase (GGTT), EC 2.5.1.81
   2-trans,6-trans,10-trans-geranylgeranyl diphosphate(3-) + Isopentenyl diphosphate -> all-trans-Pentaprenyl diphosphate + Diphosphate  (cytosol)
   Genes: g.726.peg.444 or g.726.peg.1297

11. trans-pentaprenyltranstransferase (PPTT), EC 2.5.1.90
   Isopentenyl diphosphate + all-trans-Pentaprenyl diphosphate -> all-trans-Hexaprenyl diphosphate + Diphosphate  (cytosol)
   Genes: g.726.peg.1297 or g.726.peg.444

12. trans-hexaprenyltranstransferase (HEXTT), EC 2.5.1.30
   all-trans-Hexaprenyl diphosphate + Isopentenyl diphosphate -> all-trans-Heptaprenyl diphosphate + Diphosphate  (cytosol)
   Genes: g.726.peg.1297 or g.726.peg.444

13. all-trans-Heptaprenyltransferase (HETT), EC 2.5.1.90
   all-trans-Heptaprenyl diphosphate + Isopentenyl diphosphate -> all-trans-Octaprenyl diphosphate + Diphosphate  (cytosol)
   Genes: g.726.peg.1297 or g.726.peg.444

14. isopentenyl-diphosphateNAD(P)+ oxidoreductase (IPDPS2), EC 1.17.1.2
   1-hydroxy-2-methyl-2-(E)-butenyl 4-diphosphate + H+ + NADPH -> H2O + Isopentenyl diphosphate + NADP+  (cytosol)
   Genes: g.726.peg.908

Genes: g.726.peg.834, g.726.peg.908, g.726.peg.41, 306263.5.1341.peg, g.726.peg.444, g.726.peg.1297, g.726.peg.118, g.726.peg.282